Pentose and glucuronate interconversion in Rhizobium johnstonii 3841

Class: Carbohydrate metabolism. Proteins placed by automatic annotation (unreviewed entries).

Member: glucuronate isomerase (EC 5.3.1.12). Genes: RL0099 (Q1MN65)
  D-glucuronate = D-fructuronate [RHEA:13049]
Member: mannonate dehydratase (EC 4.2.1.8). Genes: uxuA (pRL90057, Q1M8L6), RL2336 (Q1MGU2)
  D-mannonate = 2-dehydro-3-deoxy-D-gluconate + H2O [RHEA:20097]
